Siroheme biosynthesis in Streptomyces tsukubensis NRRL18488

Class: Porphyrin-containing compound metabolism. Proteins placed by automatic annotation (unreviewed entries).

Sub-pathway: sirohydrochlorin from precorrin-2
Step 1 of 1: precorrin-2 dehydrogenase (EC 1.3.1.76). Genes: cobA (STSU_029290, I2MVF2)
  precorrin-2 + NAD(+) = sirohydrochlorin + NADH + 2 H(+) [RHEA:15613]
